Regulon: M569_06904 targets
Species: Genlisea aurea
Database: PlantRegMap
Method: promoter scan with the factor's binding motif, no further support

Genes with the motif in their promoter (261):
M569_00013, M569_00094, M569_00163, M569_00185, M569_00186, M569_00401, M569_00532, M569_00698, M569_00830, M569_00988, M569_01099, M569_01117, M569_01211, M569_01241, M569_01278, M569_01284, M569_01312, M569_01373, M569_01459, M569_01460, M569_01523, M569_01605, M569_01785, M569_01908, M569_02007,
M569_02030, M569_02135, M569_02163, M569_02338, M569_02419, M569_02421, M569_02490, M569_02513, M569_02536, M569_02585, M569_02587, M569_02618, M569_02707, M569_02721, M569_02764, M569_02816, M569_02836, M569_02894, M569_02927, M569_02928, M569_02994, M569_03095, M569_03115, M569_03116, M569_03155,
M569_03192, M569_03250, M569_03273, M569_03277, M569_03402, M569_03477, M569_03509, M569_03525, M569_03597, M569_03600, M569_03670, M569_03723, M569_03727, M569_04100, M569_04109, M569_04110, M569_04280, M569_04305, M569_04537, M569_04545, M569_04546, M569_04547, M569_04656, M569_04673, M569_04707,
M569_04709, M569_04856, M569_04859, M569_04891, M569_04931, M569_05132, M569_05211, M569_05406, M569_05606, M569_05652, M569_05654, M569_05871, M569_05873, M569_05901, M569_05945, M569_05996, M569_06015, M569_06198, M569_06322, M569_06573, M569_06641, M569_06677, M569_06720, M569_06784, M569_06789,
M569_06808, M569_06842, M569_06921, M569_06928, M569_06937, M569_06954, M569_06995, M569_07031, M569_07141, M569_07315, M569_07381, M569_07438, M569_07524, M569_07806, M569_07866, M569_07922, M569_08045, M569_08061, M569_08071, M569_08073, M569_08097, M569_08139, M569_08214, M569_08233, M569_08244,
M569_08250, M569_08356, M569_08426, M569_08474, M569_08539, M569_08553, M569_08762, M569_08817, M569_08865, M569_08933, M569_09023, M569_09216, M569_09396, M569_09414, M569_09591, M569_09844, M569_09846, M569_09892, M569_09949, M569_09994, M569_10028, M569_10155, M569_10171, M569_10178, M569_10210,
M569_10316, M569_10376, M569_10377, M569_10403, M569_10404, M569_10512, M569_10519, M569_10586, M569_10683, M569_10716, M569_10945, M569_10956, M569_11012, M569_11015, M569_11016, M569_11020, M569_11021, M569_11131, M569_11203, M569_11298, M569_11339, M569_11357, M569_11384, M569_11394, M569_11423,
M569_11645, M569_11678, M569_11783, M569_11917, M569_11959, M569_12067, M569_12120, M569_12169, M569_12188, M569_12191, M569_12239, M569_12344, M569_12387, M569_12389, M569_12638, M569_12647, M569_12656, M569_12774, M569_12842, M569_12912, M569_13008, M569_13015, M569_13038, M569_13140, M569_13141,
M569_13176, M569_13345, M569_13350, M569_13351, M569_13353, M569_13457, M569_13471, M569_13531, M569_13641, M569_13658, M569_13697, M569_13699, M569_13821, M569_13822, M569_13884, M569_14032, M569_14033, M569_14049, M569_14140, M569_14315, M569_14428, M569_14466, M569_14648, M569_14650, M569_14685,
M569_14702, M569_14719, M569_14746, M569_14774, M569_14777, M569_14782, M569_14889, M569_14952, M569_14997, M569_15197, M569_15198, M569_15223, M569_15263, M569_15371, M569_15420, M569_15431, M569_15752, M569_15948, M569_15982, M569_15996, M569_15997, M569_16018, M569_16023, M569_16050, M569_16091,
M569_16096, M569_16144, M569_16176, M569_16332, M569_16333, M569_16373, M569_16391, M569_16528, M569_16709, M569_16769, M569_16859
